Valine, leucine, and isoleucine metabolism in Psychrobacter glaciei
Subsystem of Psychrobacter_glaciei_S31_bc26_testmultiplegenomes (TheMEMOLab/SalmonMicrobialGenomeAtlas_SMGA), a genome-scale metabolic model of Psychrobacter glaciei. It holds 28 reactions and 30 genes.

1. (R)-2,3-Dihydroxy-3-methylpentanoate:NADP+ oxidoreductase
   (R)-2,3-Dihydroxy-3-methylpentanoate + NADP+ ⇌ (R)-3-Hydroxy-3-methyl-2-oxopentanoate + H+ + NADPH  (cytosol)
   Genes: Psychrobacter_glaciei_S31_bc26__testmultiplegenomes.RAST.CDS.2031

2. (S)-2-methylbutanoyl-coa[c]:acceptor 2,3-oxidoreductase
   2-methylbutanoyl-CoA(4-) + FAD ⇌ 2-methylcrotonoyl-CoA(4-) + FADH2  (cytosol)
   Genes: Psychrobacter_glaciei_S31_bc26__testmultiplegenomes.RAST.CDS.1580

3. 3-hydroxyisobutyryl-CoA hydrolase, EC 3.1.2.4
   (S)-3-Hydroxyisobutyryl-CoA + H2O → 3-hydroxy-2-methylpropanoate + CoA + H+  (cytosol)
   Genes: Psychrobacter_glaciei_S31_bc26__testmultiplegenomes.RAST.CDS.1578

4. 3 hydroxyisobutyrate dehydrogenase
   3-hydroxy-2-methylpropanoate + NAD+ → 2-methyl-3-oxopropanoate + H+ + NADH  (cytosol)
   Genes: (Psychrobacter_glaciei_S31_bc26__testmultiplegenomes.RAST.CDS.154 or Psychrobacter_glaciei_S31_bc26__testmultiplegenomes.RAST.CDS.1625 or Psychrobacter_glaciei_S31_bc26__testmultiplegenomes.RAST.CDS.921 or Psychrobacter_glaciei_S31_bc26__testmultiplegenomes.RAST.CDS.1348) or Psychrobacter_glaciei_S31_bc26__testmultiplegenomes.RAST.CDS.1577

5. methylmalonate-semialdehyde dehydrogenase, EC 1.2.1.27
   2-methyl-3-oxopropanoate + CoA + NAD+ → CO2 + NADH + Propanoyl-CoA  (cytosol)
   Genes: Psychrobacter_glaciei_S31_bc26__testmultiplegenomes.RAST.CDS.1581

6. 3-Methylbutanoyl-CoA:(acceptor) 2,3-oxidoreductase
   FAD + Isovaleryl-CoA ⇌ 3-methylbut-2-enoyl-CoA(4-) + FADH2  (cytosol)
   Genes: Psychrobacter_glaciei_S31_bc26__testmultiplegenomes.RAST.CDS.2295

7. Methylcrotonyl-CoA carboxylase
   3-methylbut-2-enoyl-CoA(4-) + ATP + Bicarbonate ⇌ trans-3-methylglutaconyl-CoA(5-) + ADP + H+ + phosphate  (cytosol)
   Genes: Psychrobacter_glaciei_S31_bc26__testmultiplegenomes.RAST.CDS.2297 or Psychrobacter_glaciei_S31_bc26__testmultiplegenomes.RAST.CDS.2299

8. (S)-3-Hydroxy-3-methylglutaryl-CoA hydro-lyase
   Hydroxymethylglutaryl-CoA ⇌ trans-3-methylglutaconyl-CoA(5-) + H2O  (cytosol)
   Genes: Psychrobacter_glaciei_S31_bc26__testmultiplegenomes.RAST.CDS.2298

9. dihydroxy-acid dehydratase (2,3-dihydroxy-3-methylbutanoate), EC 4.2.1.9
   (R)-2,3-Dihydroxy-3-methylbutanoate → 3-methyl-2-oxobutanoate + H2O  (cytosol)
   Genes: Psychrobacter_glaciei_S31_bc26__testmultiplegenomes.RAST.CDS.1077

10. 3-methyl-2-oxobutanoate synthase
   3-Carboxy-3-hydroxy-4-methylpentanoate + CoA + H+ ⇌ 3-methyl-2-oxobutanoate + Acetyl-CoA + H2O  (cytosol)
   Genes: Psychrobacter_glaciei_S31_bc26__testmultiplegenomes.RAST.CDS.1524

11. Valine Transaminase, EC 2.6.1.42, 2.6.1.6
   2-Oxoglutarate + L-valine ⇌ 3-methyl-2-oxobutanoate + L-glutamate  (cytosol)
   Genes: Psychrobacter_glaciei_S31_bc26__testmultiplegenomes.RAST.CDS.1509

12. Valine-pyruvate aminotransferase, reversible, EC 2.6.1.66
   Pyruvate + L-valine ⇌ 3-methyl-2-oxobutanoate + L-alanine  (cytosol)
   Genes: Psychrobacter_glaciei_S31_bc26__testmultiplegenomes.RAST.CDS.2786

13. Isoleucine Transaminase, EC 2.6.1.42
   2-Oxoglutarate + L-isoleucine ⇌ 3-methyl-2-oxopentanoate + L-glutamate  (cytosol)
   Genes: Psychrobacter_glaciei_S31_bc26__testmultiplegenomes.RAST.CDS.1509

14. Leucine Transaminase, EC 2.6.1.42, 2.6.1.6, 2.6.1.67
   2-Oxoglutarate + L-leucine ⇌ 4-methyl-2-oxopentanoate + L-glutamate  (cytosol)
   Genes: Psychrobacter_glaciei_S31_bc26__testmultiplegenomes.RAST.CDS.1509

15. Dihydroxy-acid dehydratase (2,3-dihydroxy-3-methylpentanoate), EC 4.2.1.9
   (R)-2,3-Dihydroxy-3-methylpentanoate → 3-methyl-2-oxopentanoate + H2O  (cytosol)
   Genes: Psychrobacter_glaciei_S31_bc26__testmultiplegenomes.RAST.CDS.1077

16. 2-Methylpropanoyl-coa[c]:(acceptor) 2,3-oxidoreductase
   FAD + isobutyryl-CoA(4-) ⇌ 2-Methylprop-2-enoyl-CoA + FADH2  (cytosol)
   Genes: Psychrobacter_glaciei_S31_bc26__testmultiplegenomes.RAST.CDS.1580

17. (2R,3S)-3-methylmalate:NAD+ oxidoreductase
   D-erythro-3-Methylmalate + NAD+ → 2-Oxobutanoate + CO2 + NADH  (cytosol)
   Genes: Psychrobacter_glaciei_S31_bc26__testmultiplegenomes.RAST.CDS.832

18. (S)-2-Aceto-2-hydroxybutanoate pyruvate-lyase (carboxylating)
   2-Oxobutanoate + Hydroxy ethyl Thiamin diphosphate ⇌ (S)-2-Aceto-2-hydroxybutanoate + Thiamine diphosphate  (cytosol)
   Genes: Psychrobacter_glaciei_S31_bc26__testmultiplegenomes.RAST.CDS.2033 and Psychrobacter_glaciei_S31_bc26__testmultiplegenomes.RAST.CDS.2032

19. pyruvatethiamin diphosphate acetaldehydetransferase
   H+ + Pyruvate + Thiamine diphosphate → CO2 + Hydroxy ethyl Thiamin diphosphate  (cytosol)
   Genes: (Psychrobacter_glaciei_S31_bc26__testmultiplegenomes.RAST.CDS.2032 and Psychrobacter_glaciei_S31_bc26__testmultiplegenomes.RAST.CDS.2033) or Psychrobacter_glaciei_S31_bc26__testmultiplegenomes.RAST.CDS.1638 or Psychrobacter_glaciei_S31_bc26__testmultiplegenomes.RAST.CDS.1048

20. Lipoamide synthase
   S-Acetyldihydrolipoamide + Thiamine diphosphate → Hydroxy ethyl Thiamin diphosphate + lipoamide  (cytosol)
   Genes: Psychrobacter_glaciei_S31_bc26__testmultiplegenomes.RAST.CDS.1048

21. 3-isopropylmalate dehydrogenase (EC 1.1.1.85)
   3-Carboxy-2-hydroxy-4-methylpentanoate + NAD+ ⇌ 3-Carboxy-4-methyl-2-oxopentanoate + H+ + NADH  (cytosol)
   Genes: Psychrobacter_glaciei_S31_bc26__testmultiplegenomes.RAST.CDS.832

22. 3-isopropylmalate dehydratase, EC 4.2.1.33
   3-Carboxy-2-hydroxy-4-methylpentanoate ⇌ 2-Isopropylmaleate + H2O  (cytosol)
   Genes: Psychrobacter_glaciei_S31_bc26__testmultiplegenomes.RAST.CDS.829 or (Psychrobacter_glaciei_S31_bc26__testmultiplegenomes.RAST.CDS.829 and Psychrobacter_glaciei_S31_bc26__testmultiplegenomes.RAST.CDS.827) or Psychrobacter_glaciei_S31_bc26__testmultiplegenomes.RAST.CDS.827

23. 2-isopropylmalate hydratase, EC 4.2.1.33
   2-Isopropylmaleate + H2O ⇌ 3-Carboxy-3-hydroxy-4-methylpentanoate  (cytosol)
   Genes: Psychrobacter_glaciei_S31_bc26__testmultiplegenomes.RAST.CDS.829 or (Psychrobacter_glaciei_S31_bc26__testmultiplegenomes.RAST.CDS.829 and Psychrobacter_glaciei_S31_bc26__testmultiplegenomes.RAST.CDS.827) or Psychrobacter_glaciei_S31_bc26__testmultiplegenomes.RAST.CDS.827

24. ketol-acid reductoisomerase (2,3-dihydroxy-3-methylbutanoate), EC 1.1.1.383, 1.1.1.86
   (R)-2,3-Dihydroxy-3-methylbutanoate + NADP+ ⇌ (S)-2-Acetolactate + H+ + NADPH  (cytosol)
   Genes: Psychrobacter_glaciei_S31_bc26__testmultiplegenomes.RAST.CDS.2031

25. ketol-acid reductoisomerase (2,3-dihydroxy-3-methylbutanoate)
   (R)-2,3-Dihydroxy-3-methylbutanoate + NADP+ ⇌ 2-Oxo-3-hydroxyisovalerate + H+ + NADPH  (cytosol)
   Genes: Psychrobacter_glaciei_S31_bc26__testmultiplegenomes.RAST.CDS.2031

26. 2-Methylacetyl-CoA thiolase, EC 2.3.1.16, 2.3.1.9
   2-methylacetoacetyl-CoA(4-) + CoA → Acetyl-CoA + Propanoyl-CoA  (cytosol)
   Genes: Psychrobacter_glaciei_S31_bc26__testmultiplegenomes.RAST.CDS.920 or Psychrobacter_glaciei_S31_bc26__testmultiplegenomes.RAST.CDS.155 or Psychrobacter_glaciei_S31_bc26__testmultiplegenomes.RAST.CDS.2369 or Psychrobacter_glaciei_S31_bc26__testmultiplegenomes.RAST.CDS.1070

27. methylmalonate-semialdehyde dehydrogenase (malonic semialdehyde), EC 1.2.1, 1.2.1.18, 1.2.1.27
   CoA + 3-oxopropanoate + NAD+ → Acetyl-CoA + CO2 + NADH  (cytosol)
   Genes: Psychrobacter_glaciei_S31_bc26__testmultiplegenomes.RAST.CDS.1581

28. 3-oxoacid CoA-transferase (Succinyl-CoA: acetoacetate), EC 2.8.3.5
   Acetoacetate + Succinyl-CoA → Acetoacetyl-CoA + Succinate  (cytosol)
   Genes: Psychrobacter_glaciei_S31_bc26__testmultiplegenomes.RAST.CDS.805 or Psychrobacter_glaciei_S31_bc26__testmultiplegenomes.RAST.CDS.804